Organism: Brassica oleracea var. capitata
Source: Boleracea_capitataCyc enzyme list, placed on PMN pathways by enzyme name (computationally predicted pathway/genome database)

Reaction steps:
1. protoheme + (2E,6E)-farnesyl diphosphate + H2O => ferroheme o + diphosphate (EC 2.5.1.141)
   enzyme: heme o biosynthesis, encoded by Bol021683, Bol030095
2. ferroheme o + H2O + an oxidized electron carrier => ferroheme i + a reduced two electron carrier
   enzyme: heme a synthase, encoded by Bol017723, Bol006260
3. ferroheme i + H2O + an oxidized electron carrier => hydroxyferroheme i + a reduced two electron carrier
   enzyme: heme a synthase, encoded by Bol017723, Bol006260
4. hydroxyferroheme i => ferroheme a + H2O (spontaneous)

Genes (4): Bol021683, Bol030095, Bol017723, Bol006260

This is the pathway heme a biosynthesis

Identifier: PWY-7856
Pathway class: Heme Biosynthesis
Linked pathways: protoheme -> heme b biosynthesis II (oxygen-independent) -> heme b biosynthesis I (aerobic)
Evidence in the reference record: experimental
